Fatty acid biosynthesis in Pseudaminobacter soli (ex Li et al. 2025)

Class: Lipid metabolism. Proteins placed by automatic annotation (unreviewed entries).

Member: enoyl-[acyl-carrier-protein] reductase (NADH) (EC 1.3.1.9). Genes: C7I85_21345 (A0A2P7S618), C7I85_10395 (A0A2P7SG65)
  a 2,3-saturated acyl-[ACP] + NAD(+) = a (2E)-enoyl-[ACP] + NADH + H(+) [RHEA:10240]
Member: beta-ketoacyl-[acyl-carrier-protein] synthase III (EC 2.3.1.180). Genes: fabH (C7I85_01980, A0A2P7SN75)
  malonyl-[ACP] + acetyl-CoA + H(+) = 3-oxobutanoyl-[ACP] + CO2 + CoA [RHEA:12080]
Member: 3-hydroxyacyl-[acyl-carrier-protein] dehydratase (EC 4.2.1.59); trans-2-decenoyl-[acyl-carrier-protein] isomerase (EC 5.3.3.14). Genes: fabA (C7I85_21335, A0A2P7S610)
  a (3R)-hydroxyacyl-[ACP] = a (2E)-enoyl-[ACP] + H2O [RHEA:13097]
  (3R)-hydroxydecanoyl-[ACP] = (2E)-decenoyl-[ACP] + H2O [RHEA:41860]
  (2E)-decenoyl-[ACP] = (3Z)-decenoyl-[ACP] [RHEA:23568]
Member: 3-oxoacyl-[acyl-carrier-protein] reductase (EC 1.1.1.100). Genes: fabG (C7I85_09145, A0A2P7SFK2)
  a (3R)-hydroxyacyl-[ACP] + NADP(+) = a 3-oxoacyl-[ACP] + NADPH + H(+) [RHEA:17397]
Member: beta-ketoacyl-[acyl-carrier-protein] synthase I (EC 2.3.1.41); beta-ketoacyl-[acyl-carrier-protein] synthase II (EC 2.3.1.179). Genes: fabF (C7I85_09135, A0A2P7SFH7)
  a fatty acyl-[ACP] + malonyl-[ACP] + H(+) = a 3-oxoacyl-[ACP] + holo-[ACP] + CO2 [RHEA:22836]
  (9Z)-hexadecenoyl-[ACP] + malonyl-[ACP] + H(+) = 3-oxo-(11Z)-octadecenoyl-[ACP] + holo-[ACP] + CO2 [RHEA:55040]
Other members. Genes: acpP (C7I85_12085, A0A2P7SE31), acpP (C7I85_09140, A0A2P7SFG7), C7I85_02925 (A0A2P7SNK7)
